RNA polymerase in Acidisarcina polymorpha SBC82

Genome GCF_003330725.1 (Acidobacteriota); 7 of 16 orthologous groups present.

- RpoA, DNA-directed RNA polymerase, alpha subunit/40 kD subunit (COG0202): ACPOL_RS22465 (WP_114209033.1, 369 aa)
- RpoB, DNA-directed RNA polymerase, beta subunit/140 kD subunit (COG0085): ACPOL_RS17445 (WP_114208187.1, 1492 aa)
- RpoC, DNA-directed RNA polymerase, beta' subunit/160 kD subunit (COG0086): ACPOL_RS17450 (WP_114208188.1, 1396 aa)
- RpoD, DNA-directed RNA polymerase, sigma subunit (sigma70/sigma32) (COG0568): ACPOL_RS20270 (WP_114208661.1, 566 aa)
- RpoE, DNA-directed RNA polymerase specialized sigma subunit, sigma24 family (COG1595): ACPOL_RS05140 (WP_114206105.1, 211 aa), ACPOL_RS06300 (WP_236657273.1, 278 aa), ACPOL_RS07050 (WP_236657293.1, 230 aa), ACPOL_RS07135 (WP_114206440.1, 212 aa), ACPOL_RS08100 (WP_236657320.1, 192 aa), ACPOL_RS08385 (WP_114206652.1, 229 aa), ACPOL_RS09110 (WP_236657523.1, 198 aa), ACPOL_RS09180 (WP_236657524.1, 173 aa), ACPOL_RS14755 (WP_161557368.1, 812 aa), ACPOL_RS14825 (WP_114207737.1, 208 aa), ACPOL_RS14995 (WP_114207767.1, 177 aa), ACPOL_RS15085 (WP_236657492.1, 96 aa), ACPOL_RS15590 (WP_236656819.1, 213 aa), ACPOL_RS18250 (WP_114208327.1, 205 aa), ACPOL_RS18580 (WP_114208381.1, 192 aa), ACPOL_RS19020 (WP_114210922.1, 200 aa), ACPOL_RS19445 (WP_114208523.1, 236 aa), ACPOL_RS19685 (WP_201758906.1, 194 aa), ACPOL_RS19880 (WP_236656907.1, 196 aa), ACPOL_RS21950 (WP_114208944.1, 195 aa), ACPOL_RS24735 (WP_161557550.1, 196 aa), ACPOL_RS25105 (WP_236657012.1, 211 aa), ACPOL_RS26245 (WP_114209671.1, 201 aa), ACPOL_RS27060 (WP_236657068.1, 209 aa), ACPOL_RS27855 (WP_236657085.1, 200 aa), ACPOL_RS28740 (WP_161557620.1, 988 aa), ACPOL_RS28950 (WP_236657102.1, 184 aa), ACPOL_RS31095 (WP_114211255.1, 151 aa), ACPOL_RS32295 (WP_114211459.1, 171 aa), ACPOL_RS35360 (WP_236657652.1, 96 aa)
- RpoN, DNA-directed RNA polymerase specialized sigma subunit, sigma54 homolog (COG1508): ACPOL_RS11260 (WP_114207149.1, 597 aa)
- RpoZ, DNA-directed RNA polymerase, subunit K/omega (COG1758): ACPOL_RS11230 (WP_114207144.1, 76 aa)
Not found in this genome: RpoE (COG3343), RpoEps (COG5503), RpoF (COG1460), FliA (COG1191), RPB5 (COG2012), RPB7 (COG1095), RPB9 (COG1594), RPB11 (COG1761), RPC10 (COG1996)
